Pathway: lansoprazole pharmacokinetics pathway
Species: Sus scrofa
Database: Rat Genome Database Pathway Ontology annotations
Description: The pathway of processing - absorption, distribution, metabolism or elimination - of lansoprazole, a compound in the class of proton pump inhibitors pharmacologically related to omeprazole. Genetic variations can result in changes in the availability of the drug.
Identifier: PW:0001964
Parent terms: is a lansoprazole drug pathway
Evidence codes: ISO sequence orthology

Genes annotated directly (2):
- ATP4A (ATPase H+/K+ transporting subunit alpha): ISO from SMPDB
- ATP4B (ATPase H+/K+ transporting subunit beta): ISO from SMPDB
